# Ribosome - Bisgaardia hudsonensis
KEGG pathway bhud03010
Organism: Bisgaardia hudsonensis (Prokaryotes > Bacteria > other Gammaproteobacteria > Bisgaardia)
Genes are placed on KEGG's reference pathway by orthology. The organism may not use every step.
Class: Genetic Information Processing > Translation

Genes
- A6A11_01410: 16S ribosomal RNA [K01977]
- A6A11_06500: 16S ribosomal RNA [K01977]
- A6A11_06610: 16S ribosomal RNA [K01977]
- A6A11_08025: 16S ribosomal RNA [K01977]
- A6A11_09165: 16S ribosomal RNA [K01977]
- A6A11_09740: 16S ribosomal RNA [K01977]
- A6A11_01420: 23S ribosomal RNA [K01980]
- A6A11_06490: 23S ribosomal RNA [K01980]
- A6A11_06595: 23S ribosomal RNA [K01980]
- A6A11_08010: 23S ribosomal RNA [K01980]
- A6A11_09155: 23S ribosomal RNA [K01980]
- A6A11_09725: 23S ribosomal RNA [K01980]
- rrf (A6A11_01425): 5S ribosomal RNA [K01985]
- rrf (A6A11_01430): 5S ribosomal RNA [K01985]
- rrf (A6A11_06485): 5S ribosomal RNA [K01985]
- rrf (A6A11_06590): 5S ribosomal RNA [K01985]
- rrf (A6A11_08005): 5S ribosomal RNA [K01985]
- rrf (A6A11_09150): 5S ribosomal RNA [K01985]
- rrf (A6A11_09720): 5S ribosomal RNA [K01985]
- A6A11_02385: 30S ribosomal protein S1 [K02945]
- A6A11_03135: 30S ribosomal protein S2 [K02967]
- A6A11_09600: 30S ribosomal protein S3 [K02982]
- A6A11_00600: 30S ribosomal protein S4 [K02986]
- A6A11_00565: 30S ribosomal protein S5 [K02988]
- A6A11_08280: 30S ribosomal protein S6 [K02990]
- A6A11_08770: 30S ribosomal protein S7 [K02992]
- A6A11_00550: 30S ribosomal protein S8 [K02994]
- A6A11_05735: 30S ribosomal protein S9 [K02996]
- A6A11_09635: 30S ribosomal protein S10 [K02946]
- A6A11_00595: 30S ribosomal protein S11 [K02948]
- A6A11_08775: 30S ribosomal protein S12 [K02950]
- A6A11_00590: 30S ribosomal protein S13 [K02952]
- rpsN (A6A11_00545): 30S ribosomal protein S14 [K02954]
- A6A11_03480: 30S ribosomal protein S15 [K02956]
- A6A11_08995: 30S ribosomal protein S16 [K02959]
- A6A11_09585: 30S ribosomal protein S17 [K02961]
- A6A11_08290: 30S ribosomal protein S18 [K02963]
- A6A11_09610: 30S ribosomal protein S19 [K02965]
- A6A11_08480: 30S ribosomal protein S20 [K02968]
- A6A11_01510: 30S ribosomal protein S21 [K02970]
- A6A11_01150: 50S ribosomal protein L1 [K02863]
- A6A11_09615: 50S ribosomal protein L2 [K02886]
- A6A11_09630: 50S ribosomal protein L3 [K02906]
- A6A11_09625: 50S ribosomal protein L4 [K02926]
- A6A11_00540: 50S ribosomal protein L5 [K02931]
- A6A11_00555: 50S ribosomal protein L6 [K02933]
- A6A11_08295: 50S ribosomal protein L9 [K02939]
- A6A11_01155: 50S ribosomal protein L10 [K02864]
- A6A11_01145: 50S ribosomal protein L11 [K02867]
- A6A11_01160: 50S ribosomal protein L7/L12 [K02935]
- A6A11_05740: 50S ribosomal protein L13 [K02871]
- A6A11_00530: 50S ribosomal protein L14 [K02874]
- A6A11_00575: 50S ribosomal protein L15 [K02876]
- A6A11_09595: 50S ribosomal protein L16 [K02878]
- A6A11_00610: 50S ribosomal protein L17 [K02879]
- A6A11_00560: 50S ribosomal protein L18 [K02881]
- A6A11_08980: 50S ribosomal protein L19 [K02884]
- A6A11_05515: 50S ribosomal protein L20 [K02887]
- A6A11_07900: 50S ribosomal protein L21 [K02888]
- A6A11_09605: 50S ribosomal protein L22 [K02890]
- A6A11_09620: 50S ribosomal protein L23 [K02892]
- A6A11_00535: 50S ribosomal protein L24 [K02895]
- A6A11_05225: 50S ribosomal protein L25 [K02897]
- A6A11_07895: 50S ribosomal protein L27 [K02899]
- A6A11_09325: 50S ribosomal protein L28 [K02902]
- A6A11_09590: 50S ribosomal protein L29 [K02904]
- A6A11_00570: 50S ribosomal protein L30 [K02907]
- A6A11_07425: 50S ribosomal protein L31 [K02909]
- A6A11_09290: 50S ribosomal protein L31 [K02909]
- A6A11_08115: 50S ribosomal protein L32 [K02911]
- A6A11_09320: 50S ribosomal protein L33 [K02913]
- A6A11_01465: 50S ribosomal protein L34 [K02914]
- A6A11_05520: 50S ribosomal protein L35 [K02916]
- A6A11_00585: 50S ribosomal protein L36 [K02919]
- A6A11_07430: 50S ribosomal protein L36 [K02919]
